A KEGG organism pathway
Organism: Psychrobacillus glaciei (Prokaryotes > Bacteria > Bacilli > Psychrobacillus)
Genes are placed on KEGG's reference pathway by orthology. The organism may not use every step.

[Reactions]
3-Oxo-OPC8-CoA => OPC6-CoA. OPC6-CoA + Acetyl-CoA <=> CoA + 3-Oxo-OPC8-CoA (R07891, EC 2.3.1.16). Catalysed by acetyl-CoA acyltransferase: PB01_14000.
3-Oxo-OPC6-CoA => OPC4-CoA. OPC4-CoA + Acetyl-CoA <=> CoA + 3-Oxo-OPC6-CoA (R07895, EC 2.3.1.16). Catalysed by acetyl-CoA acyltransferase: PB01_14000.
3-Oxo-OPC4-CoA => (+)-7-Isojasmonic acid CoA. (+)-7-Isojasmonic acid CoA + Acetyl-CoA <=> CoA + 3-Oxo-OPC4-CoA (R07899, EC 2.3.1.16). Catalysed by acetyl-CoA acyltransferase: PB01_14000.

The pathway described above: alpha-Linolenic acid metabolism - Psychrobacillus glaciei
KEGG pathway psyo00592
Class: Metabolism > Lipid metabolism
